Pathway: Vancomycin resistance - Candidatus Fluviicola riflensis
KEGG pathway flu01502
Organism: Candidatus Fluviicola riflensis (Prokaryotes > Bacteria > Bacteroidota > Fluviicola)
The steps and any description are KEGG's general ones. This genome's genes are matched to them by orthology.
Class: Human Diseases > Drug resistance: antimicrobial

Vancomycin (VCM) is a glycopeptide antibiotic agent that inhibits the synthesis of peptidolgycan in the production of bacterial cell walls. It is active in most Gram-positive bacteria and acts by binding to the D-Ala-D-Ala C-terminus of pentapeptide, thus blocking the addition of subunits to the peptidoglycan backbone. The resistance to VCM was first described among enterococci in the late 1980s in Europe. Subsequently, vancomycin-resistant enteococci (VRE) have been observed in many countries. The genes encoding resistance are carried on plasmids that can tranfer themselves from cell to cell and on tranponsons that can jump from plamids to the chromosome. Up to now, at least six resistance operon types are characterized, namely VanA, VanB, VanC, VanD, VanE and VanG. The VanA and VanB operons are detected on plasmids or in the chromosome, whereas the rest are found in the chromosome. In addition, Streptomyces, which is non-pathogenic, non-glycopeptide-producing actinomycete, also shows high-level resistance to VCM. In Streptomyces, novel genes (vanK and vanJ) are characterized with no counterparts found in the resistance clusters of pathogenic bacteria. The expression of vancomycin resistance pathway is induced by the VanS-VanR two component system, and D-Ala-D-Lac or D-Ala-D-Ser dipsipeptides are formed in place of D-Ala-D-Ala dipeptide. Thus, VCM cannot bind to pentadepsipeptide[D-Lac] or pentadepsipeptide[D-Ser]. The D-Ala-D-Lac variation shows high levels of resistance to VCM, especially in VanA type, wheras the D-Ala-D-Ser variation shows low levels of resistance. The modified pepidoglycan can interact with cross-linking enzymes (PBPs), thus cell wall is successfully formed.

Genes:
- CHH17_07035: hypothetical protein [K08641; EC 3.4.13.22]
- CHH17_01615: D-alanine--D-alanine ligase A [K01921; EC 6.3.2.4]
- alr (CHH17_17550): alanine racemase [K01798; EC 5.1.1.1, 6.3.2.10]
- CHH17_04080: hypothetical protein [K01929; EC 6.3.2.10]
- CHH17_02090: phospho-N-acetylmuramoyl-pentapeptide-transferase [K01000; EC 2.7.8.13]
- murG (CHH17_02115): undecaprenyldiphospho-muramoylpentapeptide beta-N-acetylglucosaminyltransferase [K02563; EC 2.4.1.227]
- CHH17_07560: hypothetical protein [K18346]
- CHH17_14810: vancomycin resistance protein [K18346]
